MapMan bin: Chromatin organisation > chromatin remodeling complexes > ATPase core components > Rad54-like group
Species: Cyanidioschyzon merolae
Database: MapMan bin assignment (Mercator4 X4, Ensembl Plants 39)
Identifier: 12.4.1.3
Parent bin: Chromatin organisation > chromatin remodeling complexes > ATPase core components
Child terms with annotated genes: Chromatin organisation > chromatin remodeling complexes > ATPase core components > Rad54-like group > Rad54 chromatin remodeling factor (1)

Chromatin organisation > chromatin remodeling complexes > ATPase core components > Rad54-like group > Rad54 chromatin remodeling factor (1):
- CYME_CMO092C (DNA repair and recombination protein RAD26)
